Organism: Mus musculus (translated from human by orthology)

Regulation collected from pathway and interaction resources:
1. Mapk8 acts on [this gene product] [PhosphoSite; PMID 17081983, 19413330, 20363803, 21406692, 21659604, 22424773, 22496350, 22615491, 23519612, 23749302, 24275569]
2. Cdk11b (Cyclin-dependent kinase 11B) activates [this gene product] [SIGNOR; PMID 23519612]
3. Clk1 (Dual specificity protein kinase CLK1) activates [this gene product] [PhosphoSite, RLIMS-P, SIGNOR, iPTMnet; PMID 23519612]
4. Mapk1 (Mitogen-activated protein kinase 1) acts on [this gene product] [PhosphoSite, REACH, RLIMS-P, Sparser, iPTMnet; PMID 22615491]
5. Signalling regulators without a cited paper, each activates [this gene product]: Akt1, Csnk2a2 [Wang]; Csnk2a1, Dyrk3, Wee1 [PhosphoNetworks, Wang]
6. Signalling regulators without a cited paper, each acts on [this gene product]: Mapk14 [PhosphoSite]
7. Foxp3 (Forkhead box protein P3) regulates transcription of [this gene product] [HTRIdb; PMID 20554955]
8. Phosphorylation at Ser48 by Clk1 [PhosphoSite, SIGNOR; PMID 23519612]
9. Phosphorylation at Ser62 by Clk1 [PhosphoSite, SIGNOR; PMID 23519612]
10. Phosphorylation at Thr71 by Mapk1 [PhosphoSite, REACH, Sparser; PMID 22615491]; Mapk14 [PhosphoSite]; Mapk8 [PhosphoSite]
11. Phosphorylation at Ser202 by Clk1 [PhosphoSite, SIGNOR; PMID 23519612]
12. Phosphorylation at Ser204 by Clk1 [PhosphoSite, SIGNOR; PMID 23519612]
13. Phosphorylation at Ser222 by Clk1 [PhosphoSite, RLIMS-P, SIGNOR; PMID 23519612]; Mapk1 [PhosphoSite, REACH, RLIMS-P, Sparser; PMID 22615491]; Mapk14 [PhosphoSite]; Mapk8 [PhosphoSite]
14. Phosphorylation at Ser266 by Clk1 [PhosphoSite, RLIMS-P, SIGNOR; PMID 23519612]
15. Phosphorylation at Ser292 by Clk1 [PhosphoSite, SIGNOR; PMID 23519612]
16. Binding partners, no direction known: Cchcr1 [HuRI, IntAct; PMID 25416956, 32296183]; Cep55 [HuRI, IntAct; PMID 25416956, 31515488, 32296183]; Dhx15 [HINT, HuRI, IntAct, Lit-BM-17; PMID 29021621, 35271311, 22365833, 25416956, 32296183]; Sat1 [HPRD, HuRI, IntAct, SPIKE; PMID 16189514, 21516116, 25416956, 31515488, 32296183]; Sf1 [DIP, HINT, HuRI, IntAct, Lit-BM-17; PMID 17589525, 26420826, 22365833]; Sf3a2 [IntAct, SPIKE; PMID 17332742]; Sf3b1 [DIP, HINT, IntAct, LMPID, Lit-BM-17; PMID 17589525, 33961781, 35271311, 37219487, 22365833, 16376933]; Sugp1 [HINT, IntAct, Lit-BM-17; PMID 35271311, 22365833]; U2surp [HINT, IntAct; PMID 33961781, 35271311, 22365833]

Target: Rbm17
Identifier: Q8JZX4
Protein name: Splicing factor 45